Organism: Paraburkholderia diazotrophica. Proteins placed by automatic annotation (unreviewed entries).

Member: ribonucleoside-diphosphate reductase (EC 1.17.4.1). Genes: SAMN05192539_101652 (A0A1H7B2S8), SAMN05192539_101653 (A0A1H7BA96)
  a 2'-deoxyribonucleoside 5'-diphosphate + [thioredoxin]-disulfide + H2O = a ribonucleoside 5'-diphosphate + [thioredoxin]-dithiol [RHEA:23252]

Pathway: DNA replication (genetic information processing) in Paraburkholderia diazotrophica.
